KBase model GCF_000689415.1: Lysine biosynthesis
Organism: Pseudomonas knackmussii B13
8 reactions and 6 genes.
The model file names no subsystems; reactions are grouped by the subsystem or pathway that their identifiers have in BiGG, VMH, KEGG or MetaCyc, so a group may be only a fragment of its pathway.

reaction | equation | compartment | EC | gene rule | PMID
rxn03012 | L-2-Amino-6-oxopimelate → H2O + H+ + tetrahydrodipicolinate | cytosol | 3.5.99.- | - | -
Succinyl-CoA:2,3,4,5-tetrahydropyridine-2,6-dicarboxylate N-succinyltransferase | CoA + N-Succinyl-L-2-amino-6-oxopimelate → H2O + Succinyl-CoA + tetrahydrodipicolinate | cytosol | 2.3.1.117 | PKB_RS05980 | -
N-Succinyl-LL-2,6-diaminoheptanedioate amidohydrolase | H2O + N-Succinyl-L-2,6-diaminopimelate ⇌ Succinate + LL-2,6-Diaminopimelate | cytosol | 3.5.1.18 | PKB_RS05955 | -
LL-2,6-Diaminoheptanedioate 2-epimerase | LL-2,6-Diaminopimelate ⇌ meso-2,6-Diaminopimelate | cytosol | 5.1.1.7 | PKB_RS08805 and PKB_RS27670 | -
UDP-N-acetylmuramoyl-L-alanyl-D-glutamate:(L)-meso-2,6-diaminoheptanedioate gamma-ligase (ADP-forming) | ATP + meso-2,6-Diaminopimelate + UDP-N-acetylmuramoyl-L-alanyl-D-glutamate → ADP + Phosphate + H+ + UDP-N-acetylmuramoyl-L-alanyl-D-gamma-glutamyl-meso-2-6-diaminopimelate | cytosol | 6.3.2.13 | PKB_RS22260 | -
UDP-N-acetylmuramoyl-L-alanyl-D-glutamyl-meso-2,6-diaminoheptanedioate:D-alanyl-D-alanine ligase(ADP-forming) | ATP + Ala-Ala + UDP-N-acetylmuramoyl-L-alanyl-D-gamma-glutamyl-meso-2-6-diaminopimelate → ADP + Phosphate + H+ + UDP-N-acetylmuramoyl-L-alanyl-D-glutamyl-6-carboxy-L-lysyl-D-alanyl- D-alanine | cytosol | 6.3.2.10, 6.3.2.15 | - | -
meso-2,6-diaminoheptanedioate carboxy-lyase (L-lysine-forming) | H+ + meso-2,6-Diaminopimelate → CO2 + L-Lysine | cytosol | 4.1.1.20 | PKB_RS27665 | -
2,3,4,5-Tetrahydrodipicolinate:NADP+ oxidoreductase | NADPH + H+ + Dihydrodipicolinate → NADP + tetrahydrodipicolinate | cytosol | 1.3.1.26 | - | -